Organism: Roseovarius halotolerans. Proteins placed by automatic annotation (unreviewed entries).

Sub-pathway: L-ectoine from L-aspartate 4-semialdehyde
Step 1 of 3: diaminobutyrate--2-oxoglutarate transaminase (EC 2.6.1.76). Genes: ectB (ROH8110_01625, A0A1X6YXH1)
  L-2,4-diaminobutanoate + 2-oxoglutarate = L-aspartate 4-semialdehyde + L-glutamate [RHEA:11160]
Step 2 of 3: diaminobutyrate acetyltransferase (EC 2.3.1.178). Genes: ectA (ROH8110_01626, A0A1X6YWD5)
  L-2,4-diaminobutanoate + acetyl-CoA = (2S)-4-acetamido-2-aminobutanoate + CoA + H(+) [RHEA:16901]
Step 3 of 3: ectoine synthase (EC 4.2.1.108). Genes: ectC (ROH8110_01624, A0A1X6YWD2)
  (2S)-4-acetamido-2-aminobutanoate = L-ectoine + H2O [RHEA:17281]

Pathway: ectoine biosynthesis (amine and polyamine biosynthesis) in Roseovarius halotolerans.
